Organism: Neoakkermansia glycaniphila. Proteins placed by automatic annotation (unreviewed entries).

Sub-pathway: prephenate from chorismate
Step 1 of 1: chorismate mutase (EC 5.4.99.5); prephenate dehydratase (EC 4.2.1.51). Genes: PYTT_0315 (A0A1C7PET6)
  chorismate = prephenate [RHEA:13897]
  prephenate + H(+) = 3-phenylpyruvate + CO2 + H2O [RHEA:21648]

Pathway: prephenate biosynthesis (metabolic intermediate biosynthesis) in Neoakkermansia glycaniphila.
